Organism: Texcoconibacillus texcoconensis. Proteins placed by automatic annotation (unreviewed entries).

Sub-pathway: 7,8-dihydroneopterin triphosphate from GTP
Step 1 of 1: GTP cyclohydrolase I (EC 3.5.4.16). Genes: folE (HNQ41_001062, A0A840QNF2)
  GTP + H2O = 7,8-dihydroneopterin 3'-triphosphate + formate + H(+) [RHEA:17473]

Pathway: 7,8-dihydroneopterin triphosphate biosynthesis (cofactor biosynthesis) in Texcoconibacillus texcoconensis.
